# D3ZG53
Organism: Rattus norvegicus (translated from human by orthology)
Identifier: D3ZG53

Regulation collected from pathway and interaction resources:
1. Pax6 (Paired box protein Pax-6) induces transcription of D3ZG53 [ExTRI, Pavlidis2021; PMID 17900924, 19208436]
2. A6KF20 induces transcription of D3ZG53 [ExTRI, NTNU.Curated; PMID 17900924]
3. Ptf1a (Pancreas transcription factor 1 subunit alpha) represses transcription of D3ZG53 [ExTRI, NTNU.Curated; PMID 21839069]